# Vancomycin resistance - Actinoalloteichus fjordicus
KEGG pathway acad01502
Organism: Actinoalloteichus fjordicus (Prokaryotes > Bacteria > Actinomycetota > Actinoalloteichus)
Derived from the reference map by orthology, which does not show that the pathway is active here.
Class: Human Diseases > Drug resistance: antimicrobial

Vancomycin (VCM) is a glycopeptide antibiotic agent that inhibits the synthesis of peptidolgycan in the production of bacterial cell walls. It is active in most Gram-positive bacteria and acts by binding to the D-Ala-D-Ala C-terminus of pentapeptide, thus blocking the addition of subunits to the peptidoglycan backbone. The resistance to VCM was first described among enterococci in the late 1980s in Europe. Subsequently, vancomycin-resistant enteococci (VRE) have been observed in many countries. The genes encoding resistance are carried on plasmids that can tranfer themselves from cell to cell and on tranponsons that can jump from plamids to the chromosome. Up to now, at least six resistance operon types are characterized, namely VanA, VanB, VanC, VanD, VanE and VanG. The VanA and VanB operons are detected on plasmids or in the chromosome, whereas the rest are found in the chromosome. In addition, Streptomyces, which is non-pathogenic, non-glycopeptide-producing actinomycete, also shows high-level resistance to VCM. In Streptomyces, novel genes (vanK and vanJ) are characterized with no counterparts found in the resistance clusters of pathogenic bacteria. The expression of vancomycin resistance pathway is induced by the VanS-VanR two component system, and D-Ala-D-Lac or D-Ala-D-Ser dipsipeptides are formed in place of D-Ala-D-Ala dipeptide. Thus, VCM cannot bind to pentadepsipeptide[D-Lac] or pentadepsipeptide[D-Ser]. The D-Ala-D-Lac variation shows high levels of resistance to VCM, especially in VanA type, wheras the D-Ala-D-Ser variation shows low levels of resistance. The modified pepidoglycan can interact with cross-linking enzymes (PBPs), thus cell wall is successfully formed.

Interactions and regulation (reference wiring, genes placed by orthology):
- Key: -> activation, -| inhibition, => induced expression, =| repressed expression, --- binding, -+- dissociation, ..> indirect effect, -/- lost interaction, ... state change.
- Vancomycin is linked to UA74_02665 [vanSAc]/UA74_19195 [vanSAc] (relation type not given)
- UA74_02665 [vanSAc]/UA74_19195 [vanSAc] -> UA74_02670 [vanRAc]/UA74_19200 [vanRAc] (phosphorylation)
- UA74_02670 [vanRAc]/UA74_19200 [vanRAc] => UA74_19205 [vanY]

Genes:
- UA74_02665: signal transduction histidine kinase [K18351; EC 2.7.13.3]
- UA74_19195: signal transduction histidine kinase [K18351; EC 2.7.13.3]
- UA74_02670: Transcriptional regulatory protein CutR [K18352]
- UA74_19200: Transcriptional regulatory protein CutR [K18352]
- UA74_19215: D-alanine--D-alanine ligase [K01921; EC 6.3.2.4]
- UA74_25785: D-alanine--D-alanine ligase [K01921; EC 6.3.2.4]
- UA74_30275: ATP-grasp enzyme, D-alanine-D-alanine ligase [K01921; EC 6.3.2.4]
- UA74_19210: alanine racemase [K01775; EC 5.1.1.1]
- UA74_27980: alanine racemase [K01775; EC 5.1.1.1]
- UA74_09625: UDP-N-acetylmuramoyl-tripeptide--D-alanyl-D-alanine ligase [K01929; EC 6.3.2.10]
- UA74_09630: Phospho-N-acetylmuramoyl-pentapeptide-transferase [K01000; EC 2.7.8.13]
- UA74_09645: UDP-N-acetylglucosamine-N-acetylmuramyl-(pentapeptide) pyrophosphoryl-undecaprenol N-acetylglucosamine transferase [K02563; EC 2.4.1.227]
- UA74_19205: D-alanyl-D-alanine carboxypeptidase [K07260; EC 3.4.17.14]
